One subsystem of EMBL GEMs Streptococcus pseudoporcinus LQ 940 04, a genome-scale metabolic model of Streptococcus pseudoporcinus LQ 940 04: 3 reactions and 3 genes.
The model file names no subsystems; reactions are grouped by the subsystem or pathway that their identifiers have in BiGG, VMH, KEGG or MetaCyc, so a group may be only a fragment of its pathway.

1. Murein polymerizing transglycosylase
   2 Undecaprenyl-diphospho-N-acetylmuramoyl-(N-acetylglucosamine)-L-ala-D-glu-meso-2,6-diaminopimeloyl-D-ala-D-ala [cytosol] → 2 H+ [cytosol] + 2 Undecaprenyl diphosphate [cytosol] + Two linked disacharide pentapeptide murein units (uncrosslinked, middle of chain) [periplasm]
   Genes: pbp2a

2. Murein D,D-carboxypeptidase (murein5p5p) (periplasm), EC 3.4.16.4
   H2O + Two linked disacharide pentapeptide murein units (uncrosslinked, middle of chain) → D-Alanine + Two linked disacharide pentapeptide and tetrapeptide murein units (uncrosslinked, middle of chain)  (periplasm)
   Genes: pbp3 or pbp3 or WP_007893700.1

3. Murein D,D-carboxypeptidase (murein5p4p) (periplasm), EC 3.4.16.4
   H2O + Two linked disacharide pentapeptide and tetrapeptide murein units (uncrosslinked, middle of chain) → D-Alanine + Two linked disacharide tetrapeptide murein units (uncrosslinked, middle of chain)  (periplasm)
   Genes: pbp3 or pbp3 or WP_007893700.1

Genes: pbp3, WP_007893700.1, pbp2a

Subsystem: Murein Biosynthesis